Organism: Triticum aestivum
Source: MapMan bin assignment (PLAZA 5.0)

Genes assigned to this bin (14):
LOC123051001, LOC123186954, LOC123043103, LOC123039913, LOC123038724, LOC123051000, LOC123048178, LOC123184190, LOC123039915, TraesCS2A03G0029100, LOC123048179, LOC123043102, LOC123186956, LOC123050998

MapMan bin: Phytohormone action > brassinosteroid > biosynthesis > 6-deoxocastasterone 6-oxidase (BR6OX)
Identifier: 11.3.1.5
Parent bin: Phytohormone action > brassinosteroid > biosynthesis
